A KEGG organism pathway
Organism: Psittacula echo (Mauritius parakeet) (Eukaryotes > Animals > Birds > Psittaciformes)
The steps and any description are KEGG's general ones. This genome's genes are matched to them by orthology.
Only part of this genome's gene assignments is listed here.

Interactions and regulation (reference wiring, genes placed by orthology):
PRKACB activates CREB3L2/CREB3L1/CREB3L3 by phosphorylation.
CREB3L2/CREB3L1/CREB3L3 induces expression of MITF.
MAPK1 activates MITF by phosphorylation.
MITF induces expression of TYRP1.
PLCB1/PLCB4/PLCB2 is linked to CALM2 group (CALM2, CALM1, CALML4, LOC308228960) via Calcium cation.
PLCB1/PLCB4/PLCB2 is linked to PRKCB/PRKCG via Diacylglycerol.
CALM2 group activates CAMK2D group (CAMK2D, CAMK2G, CAMK2A, CAMK2B).
PRKCB/PRKCG acts indirectly on PRKACB.

Genes:
TYRP1 (308232073): tyrosinase-related protein 1 [K00506; EC 1.14.18.-]
CALM2 (308220602): calmodulin [K02183]
CALM1 (308220746): calmodulin [K02183]
CALML4 (308225680): calmodulin [K02183]
LOC308228960 (308228960): calmodulin [K02183]
FZD1 (308217245): frizzled 1/7 [K02432]
FZD7 (308223103): frizzled 1/7 [K02432]
PRKACB (308223448): protein kinase A [K04345; EC 2.7.11.11]
RAF1 (308225243): RAF proto-oncogene serine/threonine-protein kinase [K04366; EC 2.7.11.1]
MAPK1 (308226750): mitogen-activated protein kinase 1/3 [K04371; EC 2.7.11.24]
CAMK2D (308219746): calcium/calmodulin-dependent protein kinase (CaM kinase) II [K04515; EC 2.7.11.17]
CAMK2G (308222925): calcium/calmodulin-dependent protein kinase (CaM kinase) II [K04515; EC 2.7.11.17]
CAMK2A (308225724): calcium/calmodulin-dependent protein kinase (CaM kinase) II [K04515; EC 2.7.11.17]
CAMK2B (308230116): calcium/calmodulin-dependent protein kinase (CaM kinase) II [K04515; EC 2.7.11.17]
KITLG (308217183): KIT ligand [K05461]
PLCB1 (308219771): phosphatidylinositol phospholipase C, beta [K05858; EC 3.1.4.11]
PLCB4 (308220349): phosphatidylinositol phospholipase C, beta [K05858; EC 3.1.4.11]
PLCB2 (308220925): phosphatidylinositol phospholipase C, beta [K05858; EC 3.1.4.11]
CREB3L2 (308216950): cyclic AMP-responsive element-binding protein 3 [K09048]
CREB3L1 (308222029): cyclic AMP-responsive element-binding protein 3 [K09048]
CREB3L3 (308229756): cyclic AMP-responsive element-binding protein 3 [K09048]
MITF (308225173): microphthalmia-associated transcription factor [K09455]
PRKCB (308221887): classical protein kinase C beta type [K19662; EC 2.7.11.13]
PRKCG (308232547): classical protein kinase C gamma type [K19663; EC 2.7.11.13]

Name of this pathway: Melanogenesis - Psittacula echo (Mauritius parakeet)
KEGG pathway pech04916
Class: Organismal Systems > Endocrine system

Cutaneous melanin pigment plays a critical role in camouflage, mimicry, social communication, and protection against harmful effects of solar radiation. Melanogenesis is under complex regulatory control by multiple agents. The most important positive regulator of melanogenesis is the MC1 receptor with its ligands melanocortic peptides. MC1R activates the cyclic AMP (cAMP) response-element binding protein (CREB). Increased expression of MITF and its activation by phosphorylation (P) stimulate the transcription of tyrosinase (TYR), tyrosinase-related protein 1 (TYRP1), and dopachrome tautomerase (DCT), which produce melanin. Melanin synthesis takes place within specialized intracellular organelles named melanosomes. Melanin-containing melanosomes then move from the perinuclear region to the dendrite tips and are transferred to keratinocytes by a still not well-characterized mechanism.
